Porphyrin and chlorophyll metabolism in Rickettsia montanensis (strain OSU 85-930)
Subsystem of Path2Models BMID000000141591, a genome-scale metabolic model of Rickettsia montanensis (strain OSU 85-930). It holds 11 reactions and 11 genes.
The model assigns no subsystems; reactions are grouped by the KEGG pathway of their KEGG reaction, so a group may be only a fragment of its pathway. Arrows are two-way because the pipeline did not curate directions.

- H(+) + glycine + succinyl-CoA(5-) <=> CoA + CO(2) + 5-aminolevulinate in the intracellular. succinyl-CoA:glycine C-succinyltransferase (decarboxylating) (EC 2.3.1.37), encoded by MCI_03790.
- H(+) + 2 H2O + porphobilinogen(1-) <=> 2 5-aminolevulinate in the intracellular. 5-aminolevulinate hydro-lyase (adding 5-aminolevulinate and cyclizing; porphobilinogen-forming) (EC 4.2.1.24), encoded by MCI_01225.
- 2 CO(2) + 2 5'-deoxyadenosine + protoporphyrinogen(2-) + 2 L-methionine zwitterion <=> 2 S-adenosyl-L-methionine + coproporphyrinogen III(4-) in the intracellular. coproporphyrinogen-III:S-adenosyl-L-methionine oxidoreductase(decarboxylating) (EC 1.3.99.22), encoded by MCI_05320 or MCI_04130.
- 2 H(+) + dioxygen + coproporphyrinogen III(4-) <=> 2 CO(2) + 2 H2O + protoporphyrinogen(2-) in the intracellular. Coproporphyrinogen:oxygen oxidoreductase(decarboxylating) (EC 1.3.3.3), encoded by MCI_04130 or MCI_05320.
- 4 H(+) + uroporphyrinogen III(8-) <=> 4 CO(2) + coproporphyrinogen III(4-) in the intracellular. Uroporphyrinogen-III carboxy-lyase (EC 4.1.1.37), encoded by MCI_04150.
- 4 H(+) + uroporphyrinogen I <=> 4 CO(2) + coproporphyrinogen I in the intracellular. Uroporphyrinogen I carboxy-lyase (EC 4.1.1.37), encoded by MCI_04150.
- H2O + heme b + Farnesyl diphosphate <=> diphosphate(3-) + ferroheme o in the intracellular. protoheme IX farnesyltransferase (EC 2.5.1.-), encoded by MCI_06555.
- ferroheme o <=> heme a in the intracellular. R07412, encoded by MCI_05920.
- ATP + L-glutamate + tRNA(Glu) <=> diphosphate(3-) + AMP + L-glutamyl-tRNA(Glu) in the intracellular. L-glutamate:tRNA(Glu) ligase (AMP-forming) (EC 6.1.1.17, 6.1.1.24), encoded by MCI_02010 or MCI_06445.
- 2 H(+) + heme b <=> Fe(2+) + Protoporphyrin in the intracellular. protoheme ferro-lyase (protoporphyrin-forming) (EC 4.99.1.1), encoded by MCI_04145.
- H2O + 4 porphobilinogen(1-) <=> 4 NH4(+) + preuroporphyrinogen(8-) in the intracellular. porphobilinogen:(4-[2-carboxyethyl]-3-[carboxymethyl]pyrrol-2-yl)methyltransferase (hydrolysing) (EC 2.5.1.61, 4.2.1.24, 4.3.1.8), encoded by MCI_01035.

Genes: MCI_03790, MCI_05320, MCI_04130, MCI_06555, MCI_04145, MCI_04150, MCI_01035, MCI_01225, MCI_02010, MCI_06445, MCI_05920